ROS detoxification in Alistipes onderdonkii ERR2230089
Subsystem of AGORA2 Alistipes onderdonkii ERR2230089, a genome-scale metabolic model of Alistipes onderdonkii ERR2230089, version 2.01. It holds 3 reactions and 5 genes.

1. Superoxide Dismutase (SPODM), EC 1.15.1.1
   2 proton + 2 superoxide => Hydrogen peroxide + O2  (cytosol)
   Genes: ERR2230089.contigs.RAST.CDS.1494
   KEGG R00275; MetaNetX MNXR104498

2. hydrogen peroxide reductase (thioredoxin) (THIORDXi), EC 1.11.1.7
   Hydrogen peroxide + Reduced thioredoxin => 2 Water + Oxidized thioredoxin  (cytosol)
   Genes: ERR2230089.contigs.RAST.CDS.803 or ERR2230089.contigs.RAST.CDS.2031 or ERR2230089.contigs.RAST.CDS.1351
   MetaNetX MNXR84323

3. Hydrogen-Peroxide:Hydrogen-Peroxide Oxidoreductase Ec:1.11.1.6 (r0010)
   2 Hydrogen peroxide => 2 Water + O2  (cytosol)
   Genes: ERR2230089.contigs.RAST.CDS.1140
   MetaNetX MNXR1045